One subsystem of Gut microbiome atlas model msp_0811, a genome-scale metabolic model of [Staphylococcus] sp. CAG:324 (metagenomic species pangenome msp_0811): 4 reactions.
The model file names no subsystems; reactions are grouped by the subsystem or pathway that their identifiers have in BiGG, VMH, KEGG or MetaCyc, so a group may be only a fragment of its pathway.

1. UDP-3-O-acetylglucosamine deacetylase, EC 3.5.1.-
   H2O + UDP-3-O-(beta-hydroxymyristoyl)-N-acetylglucosamine → Acetate + UDP-3-O-(beta-hydroxymyristoyl)-D-glucosamine  (cytosol)

2. 3-deoxy-D-manno-octulosonic acid transferase, EC 2.-.-.-
   CMP-KDO + Lipid IV(A) ⇌ CMP + KDO-lipid IV(A)  (cytosol)

3. 3-deoxy-D-manno-octulosonic acid transferase, EC 2.-.-.-
   CMP-KDO + KDO-lipid IV(A) ⇌ CMP + kdo2-lipid iva  (cytosol)

4. Endotoxin Synthesis (lauroyl transferase), EC 2.3.1.-
   kdo2-lipid iva + Dodecanoyl-ACP → Lauroyl-KDO2-lipid IV(A) + ACP  (cytosol)

Subsystem: Lipopolysaccharide biosynthesis